Folate biosynthesis in Methanolinea sp.

Genome GCA_016699325.1 (Euryarchaeota); 3 of 9 orthologous groups present.

- FolE2, GTP cyclohydrolase II (COG1469; EC 3.5.4.16): IPI71_03755 (QQR71932.1, 320 aa)
  GTP + H2O = 7,8-dihydroneopterin 3'-triphosphate + formate + H(+)
- NIF3, GTP cyclohydrolase II (COG0327; EC 3.5.4.16): IPI71_07295 (QQR70475.1, 235 aa)
  GTP + H2O = 7,8-dihydroneopterin 3'-triphosphate + formate + H(+)
- FolP, Dihydropteroate synthase (COG0294; EC 2.5.1.15): IPI71_05840 (QQR70221.1, 470 aa), IPI71_07820 (QQR70570.1, 270 aa)
  (7,8-dihydropterin-6-yl)methyl diphosphate + 4-aminobenzoate = 7,8-dihydropteroate + diphosphate
Not found in this genome: FolE (COG0302), PhoA (COG1785), FolB (COG1539), FolK (COG0801), FolC (COG0285), FolA (COG0262)
